Lipid metabolism > lipid degradation > fatty acid degradation > alpha-oxidation
Arabidopsis thaliana, MapMan bin assignment (PLAZA 5.0)

Identifier: 5.7.3.4
Parent bin: Lipid metabolism > lipid degradation > fatty acid degradation
Child terms with annotated genes: Lipid metabolism > lipid degradation > fatty acid degradation > alpha-oxidation > alpha dioxygenase (2)

Lipid metabolism > lipid degradation > fatty acid degradation > alpha-oxidation > alpha dioxygenase (2):
- ALPHA DOX2 (alpha dioxygenase)
- DOX1 (Peroxidase superfamily protein)
